480035.4 (emmamglass/ProbioticsAndWomensHealth): Butanoate metabolism
Organism: Nocardia wallacei
10 reactions and 16 genes.
The model file names no subsystems; reactions are grouped by the subsystem or pathway that their identifiers have in BiGG, VMH, KEGG or MetaCyc, so a group may be only a fragment of its pathway.
Gene identifiers with a prefix, such as dalk:DSCA_26680, appear to be sequence matches in KEGG and can belong to other species.

1. RXN-8889 (rxn25216_c), EC 2.8.3.-
   4-Hydroxybutanoate + Acetyl-CoA ⇌ 4-Hydroxybutyryl-CoA + Acetate  (cytosol)
   Genes: dalk:DSCA_26680 or rcr:NCTC10994_00926

2. (E)-Glutaconate CoA-transferase (rxn15439_c), EC 2.8.3.12
   (S)-2-Hydroxyglutarate + Acetyl-CoA ⇌ 2-Hydroxyglutaryl-CoA + Acetate  (cytosol)
   Genes: nno:NONO_c05240 or not:C7W88_20760

3. Maleate cis-trans-isomerase (rxn00803_c), EC 5.2.1.1
   Maleate ⇌ Fumarate  (cytosol)
   Genes: svi:Svir_30140 or ntp:CRH09_25920

4. butanal dehydrogenase (rxn34627_c), EC 1.2.1.10, 1.2.1.57, 1.2.1.87
   Butanal + NAD + CoA ⇌ NADH + H+ + Butyryl-CoA  (cytosol)
   Genes: nno:NONO_c04930 or asd:AS9A_0171

5. (S,S)-Butane-2,3-diol:NAD+ oxidoreductase (rxn01686_c), EC 1.1.1.76
   (S,S)-2,3-Butanediol + NAD ⇌ NADH + H+ + ACTN  (cytosol)
   Genes: amyc:CU254_30915 or sphd:HY78_08930 or wcf:C6P13_08215 or svl:Strvi_1607 or mmar:MODMU_1341

6. Acetoin:NAD+ oxidoreductase (rxn01685_c), EC 1.1.1.-, 1.1.1.304, 1.1.1.5
   ACTN + NAD ⇌ DTYL + NADH + H+  (cytosol)
   Genes: amyc:CU254_30915 or sphd:HY78_08930 or wcf:C6P13_08215 or svl:Strvi_1607 or mmar:MODMU_1341

7. (R)-Acetoin:NAD+ oxidoreductase (rxn15373_c), EC 1.1.1.303
   (-)-acetoin + NAD ⇌ NADH + H+ + DTYL  (cytosol)
   Genes: mhyd:GTQ55_06805 or wcf:C6P13_08215

8. (R,R)-Butane-2,3-diol:NAD+ oxidoreductase (rxn02112_c), EC 1.1.1.4
   BDOH + NAD ⇌ NADH + H+ + ACTN  (cytosol)
   Genes: mhyd:GTQ55_06805 or wcf:C6P13_08215

9. (R)-Malate:NAD+ oxidoreductase (decarboxylating) (rxn00160_c), EC 1.1.1.83
   D-Malate + NAD ⇌ NADH + CO2 + Pyruvate  (cytosol)
   Genes: ntp:CRH09_25825

10. Acetoacetate:CoA ligase (AMP-forming) (rxn00988_c), EC 6.2.1.16
   ATP + CoA + Acetoacetate → PPi + AMP + H+ + Acetoacetyl-CoA  (cytosol)
   Genes: ntp:CRH09_36260